Tyrosine metabolism - Terrabacter sp. C0L_2
KEGG pathway ted00350
Organism: Terrabacter sp. C0L_2 (Prokaryotes > Bacteria > Actinomycetota > Terrabacter)
Derived from the reference map by orthology, which does not show that the pathway is active here.
Class: Metabolism > Amino acid metabolism

Tyrosine degradation, tyrosine => homogentisate (module M00044, partly present)
1. L-Tyrosine <=> 3-(4-Hydroxyphenyl)pyruvate. L-Tyrosine + 2-Oxoglutarate <=> 3-(4-Hydroxyphenyl)pyruvate + L-Glutamate (R00734, EC 2.6.1.1, 2.6.1.9). Catalysed by histidinol-phosphate aminotransferase: cobC (U5C87_06210), hisC (U5C87_07060), U5C87_13035; aspartate aminotransferase: U5C87_07685.
2. 3-(4-Hydroxyphenyl)pyruvate => Homogentisate. 3-(4-Hydroxyphenyl)pyruvate + Oxygen <=> Homogentisate + CO2 (R02521, EC 1.13.11.27). Catalysed by 4-hydroxyphenylpyruvate dioxygenase: hppD (U5C87_11820).
3. Homogentisate => 4-Maleylacetoacetate. Homogentisate + Oxygen <=> 4-Maleylacetoacetate (R02519, EC 1.13.11.5). Catalysed by homogentisate 1,2-dioxygenase: U5C87_11845.
4. 4-Maleylacetoacetate => 4-Fumarylacetoacetate. Reaction R03181. No gene is listed for this step.
5. 4-Fumarylacetoacetate => Acetoacetate + Fumarate. Acetoacetate + Fumarate <=> 4-Fumarylacetoacetate + H2O (R01364, EC 3.7.1.2). Catalysed by fumarylacetoacetase: fahA (U5C87_11835).

Further reactions
Maleylpyruvate <=> 3-Fumarylpyruvate (R03868, EC 5.2.1.4). Catalysed by maleylpyruvate isomerase: U5C87_13910.
2,4-Dihydroxyhept-2-enedioate => Succinate semialdehyde. Succinate semialdehyde + Pyruvate <=> 2,4-Dihydroxyhept-2-enedioate (R01647, EC 4.1.2.52). Catalysed by 4-hydroxy-2-oxoheptanedioate aldolase: U5C87_00500.
Succinate semialdehyde => Succinate. Succinate semialdehyde + NAD+ + H2O <=> Succinate + NADH + H+ (R00713, EC 1.2.1.16). Catalysed by succinate-semialdehyde dehydrogenase / glutarate-semialdehyde dehydrogenase: U5C87_18840.
Succinate semialdehyde => Succinate. Succinate semialdehyde + NADP+ + H2O <=> Succinate + NADPH + H+ (R00714, EC 1.2.1.16, 1.2.1.79). Catalysed by succinate-semialdehyde dehydrogenase / glutarate-semialdehyde dehydrogenase: U5C87_18840.
3,4-Dihydroxyphenylethyleneglycol <=> 3,4-Dihydroxymandelaldehyde. 3,4-Dihydroxyphenylethyleneglycol + NAD+ <=> 3,4-Dihydroxymandelaldehyde + NADH + H+ (R04880, EC 1.1.1.1). Catalysed by alcohol dehydrogenase, propanol-preferring: U5C87_01560, U5C87_05590.
